Glycine biosynthesis in Knoellia remsis

Class: Amino-acid biosynthesis. Proteins placed by automatic annotation (unreviewed entries).

Sub-pathway: glycine from L-serine
Step 1 of 1: glycine hydroxymethyltransferase (EC 2.1.2.1). Genes: glyA (BCF74_103119, A0A2T0UYB6)
  (6R)-5,10-methylene-5,6,7,8-tetrahydrofolate + glycine + H2O = (6S)-5,6,7,8-tetrahydrofolate + L-serine [RHEA:15481]
